Organism: Mesorhizobium alhagi CCNWXJ12-2. Proteins placed by automatic annotation (unreviewed entries).

Member: preQ1 synthase (EC 1.7.1.13). Genes: queF (MAXJ12_19907, H0HUX8)
  7-aminomethyl-7-carbaguanine + 2 NADP(+) = 7-cyano-7-carbaguanine + 2 NADPH + 3 H(+) [RHEA:13409]
Member: tRNA-guanosine(34) preQ1 transglycosylase (EC 2.4.2.29). Genes: tgt (MAXJ12_20935, H0HVI0)
  7-aminomethyl-7-carbaguanine + guanosine(34) in tRNA = 7-aminomethyl-7-carbaguanosine(34) in tRNA + guanine [RHEA:24104]
Member: S-adenosylmethionine:tRNA ribosyltransferase-isomerase (EC 2.4.99.17). Genes: queA (MAXJ12_20925, H0HVH8)
  7-aminomethyl-7-carbaguanosine(34) in tRNA + S-adenosyl-L-methionine = epoxyqueuosine(34) in tRNA + adenine + L-methionine + 2 H(+) [RHEA:32155]
Member: epoxyqueuosine reductase (EC 1.17.99.6). Genes: queG (MAXJ12_01137, H0HJC3)
  epoxyqueuosine(34) in tRNA + AH2 = queuosine(34) in tRNA + A + H2O [RHEA:32159]

Pathway: tRNA-queuosine biosynthesis (trna modification) in Mesorhizobium alhagi CCNWXJ12-2.
